# XAF1
Organism: Homo sapiens
Modification: phosphorylation
Evidence: text mining, prediction, high-throughput screens or automatic expansion of pathway diagrams; not curated as such by hand; the effect may be indirect
Protein name: XIAP-associated factor 1

Proteins and sites reported downstream:
- TP53: Ser46 [Sparser; PMID 25313037]